EMBL GEMs Thermovirga lienii DSM 17291: Glycerophospholipid metabolism
Organism: Thermovirga lienii DSM 17291
119 reactions and 14 genes.
The model file names no subsystems; reactions are grouped by the subsystem or pathway that their identifiers have in BiGG, VMH, KEGG or MetaCyc, so a group may be only a fragment of its pathway.

reaction | equation | compartment | EC | gene rule | PMID
2AGPGAT140: 2-acyl-glycerophospho-glycerol acyltransferase (n-C14:0) | 2-Acyl-sn-glycero-3-phosphoglycerol (n-C14:0) + ATP + Tetradecanoate (n-C14:0) → AMP + Phosphatidylglycerol (ditetradecanoyl, n-C14:0) + Diphosphate | cytosol | - | - | -
ACPPAT120: Acyl-(acyl carrier protein):phosphate acyltransferase (C12:0) | Dodecanoyl-ACP (n-C12:0ACP) + H+ + Phosphate → Acyl carrier protein + Dodecanoly-phosphate (n-C12:0) | cytosol | - | WP_014163256.1 | -
APG3PAT120: Acyl-phosphate:glycerol-3-phosphate acyltransferase (C12:0) | Dodecanoly-phosphate (n-C12:0) + Glycerol 3-phosphate → 1-dodecanoyl-sn-glycerol 3-phosphate + H+ + Phosphate | cytosol | - | WP_014163546.1 | -
AGPAT120: 1-tetradecanoyl-sn-glycerol 3-phosphate O-acyltransferase (n-C12:0) | 1-dodecanoyl-sn-glycerol 3-phosphate + Dodecanoyl-ACP (n-C12:0ACP) → Acyl carrier protein + 1,2-didodecanoyl-sn-glycerol 3-phosphate | cytosol | 2.3.1.51 | WP_014163278.1 | -
DASYN120: CDP-diacylglycerol synthetase (n-C12:0) | CTP + H+ + 1,2-didodecanoyl-sn-glycerol 3-phosphate → CDP-1,2-didodecanoylglycerol + Diphosphate | cytosol | 2.7.7.41 | WP_014163079.1 or WP_014163201.1 | -
PGSA120: Phosphatidylglycerol synthase (n-C12:0) | CDP-1,2-didodecanoylglycerol + Glycerol 3-phosphate → CMP + H+ + Phosphatidylglycerophosphate (didodecanoyl, n-C12:0) | cytosol | 2.7.8.5 | WP_014163477.1 | -
PGPP120: Phosphatidylglycerol phosphate phosphatase (n-C14:0) | H2O + Phosphatidylglycerophosphate (didodecanoyl, n-C12:0) → Phosphatidylglycerol (didodecanoyl, n-C12:0) + Phosphate | cytosol | 3.1.3.27 | WP_014163002.1 | -
PSSA120: Phosphatidylserine syntase (n-C12:0) | CDP-1,2-didodecanoylglycerol + L-Serine → CMP + H+ + Phosphatidylserine (didodecanoyl, n-C12:0) | cytosol | 2.7.8.8 | WP_052299909.1 | -
PSD120: Phosphatidylserine decarboxylase (n-C12:0) | H+ + Phosphatidylserine (didodecanoyl, n-C12:0) → CO2 + Phosphatidylethanolamine (didodecanoyl, n-C12:0) | cytosol | 4.1.1.65 | WP_014162549.1 | -
ACPPAT140: Acyl-(acyl carrier protein):phosphate acyltransferase (C14:0) | H+ + Myristoyl-ACP (n-C14:0ACP) + Phosphate → Acyl carrier protein + Tetradecanoyl-phosphate (n-C14:0) | cytosol | - | WP_014163256.1 | -
APG3PAT140: Acyl-phosphate:glycerol-3-phosphate acyltransferase (C14:0) | Glycerol 3-phosphate + Tetradecanoyl-phosphate (n-C14:0) → 1-tetradecanoyl-sn-glycerol 3-phosphate + H+ + Phosphate | cytosol | - | WP_014163546.1 | -
AGPAT140: 1-tetradecanoyl-sn-glycerol 3-phosphate O-acyltransferase (n-C14:0) | 1-tetradecanoyl-sn-glycerol 3-phosphate + Myristoyl-ACP (n-C14:0ACP) → Acyl carrier protein + 1,2-ditetradecanoyl-sn-glycerol 3-phosphate | cytosol | 2.3.1.51 | WP_014163278.1 | -
DASYN140: CDP-diacylglycerol synthetase (n-C14:0) | CTP + H+ + 1,2-ditetradecanoyl-sn-glycerol 3-phosphate → CDP-1,2-ditetradecanoylglycerol + Diphosphate | cytosol | 2.7.7.41 | WP_014163079.1 or WP_014163201.1 | -
PGSA140: Phosphatidylglycerol synthase (n-C14:0) | CDP-1,2-ditetradecanoylglycerol + Glycerol 3-phosphate → CMP + H+ + Phosphatidylglycerophosphate (ditetradecanoyl, n-C14:0) | cytosol | - | WP_014163477.1 | -
PSSA140: Phosphatidylserine syntase (n-C14:0) | CDP-1,2-ditetradecanoylglycerol + L-Serine → CMP + H+ + Phosphatidylserine (ditetradecanoyl, n-C14:0) | cytosol | - | WP_052299909.1 | -
PSD140: Phosphatidylserine decarboxylase (n-C14:0) | H+ + Phosphatidylserine (ditetradecanoyl, n-C14:0) → CO2 + Phosphatidylethanolamine (ditetradecanoyl, n-C14:0) | cytosol | - | WP_014162549.1 | -
ACPPAT141: Acyl-(acyl carrier protein):phosphate acyltransferase (C14:1) | H+ + Phosphate + Cis-tetradec-7-enoyl-[acyl-carrier protein] (n-C14:1) → Acyl carrier protein + Tetradecanoyl-phosphate (n-C14:1) | cytosol | - | WP_014163256.1 | -
APG3PAT141: Acyl-phosphate:glycerol-3-phosphate acyltransferase (C14:1) | Glycerol 3-phosphate + Tetradecanoyl-phosphate (n-C14:1) → 1-tetradec-7-enoyl-sn-glycerol 3-phosphate + H+ + Phosphate | cytosol | - | WP_014163546.1 | -
AGPAT141: 1-tetradec-7-enoyl-sn-glycerol 3-phosphate O-acyltransferase (n-C14:1) | 1-tetradec-7-enoyl-sn-glycerol 3-phosphate + Cis-tetradec-7-enoyl-[acyl-carrier protein] (n-C14:1) → Acyl carrier protein + 1,2-ditetradec-7-enoyl-sn-glycerol 3-phosphate | cytosol | 2.3.1.51 | WP_014163278.1 | -
DASYN141: CDP-diacylglycerol synthetase (n-C14:1) | CTP + H+ + 1,2-ditetradec-7-enoyl-sn-glycerol 3-phosphate → CDP-1,2-ditetradec-7-enoylglycerol + Diphosphate | cytosol | 2.7.7.41 | WP_014163201.1 | -
PGSA141: Phosphatidylglycerol synthase (n-C14:1) | CDP-1,2-ditetradec-7-enoylglycerol + Glycerol 3-phosphate → CMP + H+ + Phosphatidylglycerophosphate (ditetradec-7-enoyl, n-C14:1) | cytosol | - | - | -
PGPP141: Phosphatidylglycerol phosphate phosphatase (n-C14:1) | H2O + Phosphatidylglycerophosphate (ditetradec-7-enoyl, n-C14:1) → Phosphatidylglycerol (ditetradec-7-enoyl, n-C14:1) + Phosphate | cytosol | - | - | -
PSSA141: Phosphatidylserine syntase (n-C14:1) | CDP-1,2-ditetradec-7-enoylglycerol + L-Serine → CMP + H+ + Phosphatidylserine (ditetradec-7-enoyl, n-C14:1) | cytosol | - | WP_052299909.1 | -
PSD141: Phosphatidylserine decarboxylase (n-C14:1) | H+ + Phosphatidylserine (ditetradec-7-enoyl, n-C14:1) → CO2 + Phosphatidylethanolamine (ditetradec-7-enoyl, n-C14:1) | cytosol | - | WP_014162549.1 | -
ACPPAT160: Acyl-(acyl carrier protein):phosphate acyltransferase (C16:0) | H+ + Palmitoyl-ACP (n-C16:0ACP) + Phosphate → Acyl carrier protein + Hexadecanoyl-phosphate (n-C16:0) | cytosol | - | WP_014163256.1 | -
APG3PAT160: Acyl-phosphate:glycerol-3-phosphate acyltransferase (C16:0) | Glycerol 3-phosphate + Hexadecanoyl-phosphate (n-C16:0) → 1-hexadecanoyl-sn-glycerol 3-phosphate + H+ + Phosphate | cytosol | - | WP_014163546.1 | -
AGPAT160: 1-hexadecanoyl-sn-glycerol 3-phosphate O-acyltransferase (n-C16:0) | 1-hexadecanoyl-sn-glycerol 3-phosphate + Palmitoyl-ACP (n-C16:0ACP) → Acyl carrier protein + 1,2-dihexadecanoyl-sn-glycerol 3-phosphate | cytosol | 2.3.1.51 | WP_014163278.1 | -
DASYN160: CDP-diacylglycerol synthetase (n-C16:0) | CTP + H+ + 1,2-dihexadecanoyl-sn-glycerol 3-phosphate → CDP-1,2-dihexadecanoylglycerol + Diphosphate | cytosol | 2.7.7.41 | WP_014163079.1 or WP_014163201.1 | -
PGSA160: Phosphatidylglycerol synthase (n-C16:0) | CDP-1,2-dihexadecanoylglycerol + Glycerol 3-phosphate → CMP + H+ + Phosphatidylglycerophosphate (dihexadecanoyl, n-C16:0) | cytosol | 2.7.8.5 | WP_014163477.1 | -
PGPP160: Phosphatidylglycerol phosphate phosphatase (n-C16:0) | H2O + Phosphatidylglycerophosphate (dihexadecanoyl, n-C16:0) → Phosphatidylglycerol (dihexadecanoyl, n-C16:0) + Phosphate | cytosol | 3.1.3.27 | WP_014163002.1 | -
PSSA160: Phosphatidylserine syntase (n-C16:0) | CDP-1,2-dihexadecanoylglycerol + L-Serine → CMP + H+ + Phosphatidylserine (dihexadecanoyl, n-C16:0) | cytosol | 2.7.8.8 | WP_052299909.1 | -
PSD160: Phosphatidylserine decarboxylase (n-C16:0) | H+ + Phosphatidylserine (dihexadecanoyl, n-C16:0) → CO2 + Phosphatidylethanolamine (dihexadecanoyl, n-C16:0) | cytosol | 4.1.1.65 | WP_014162549.1 | -
ACPPAT161: Acyl-(acyl carrier protein):phosphate acyltransferase (C16:1) | H+ + Cis-hexadec-9-enoyl-[acyl-carrier protein] (n-C16:1) + Phosphate → Acyl carrier protein + Hexadecanoyl-phosphate (n-C16:1) | cytosol | - | WP_014163256.1 | -
APG3PAT161: Acyl-phosphate:glycerol-3-phosphate acyltransferase (C16:1) | Glycerol 3-phosphate + Hexadecanoyl-phosphate (n-C16:1) → 1-hexadec-9-enoyl-sn-glycerol 3-phosphate + H+ + Phosphate | cytosol | - | WP_014163546.1 | -
AGPAT161: 1-hexadec-7-enoyl-sn-glycerol 3-phosphate O-acyltransferase (n-C16:1) | 1-hexadec-9-enoyl-sn-glycerol 3-phosphate + Cis-hexadec-9-enoyl-[acyl-carrier protein] (n-C16:1) → Acyl carrier protein + 1,2-dihexadec-9-enoyl-sn-glycerol 3-phosphate | cytosol | 2.3.1.51 | WP_014163278.1 | -
DASYN161: CDP-diacylglycerol synthetase (n-C16:1) | CTP + H+ + 1,2-dihexadec-9-enoyl-sn-glycerol 3-phosphate → CDP-1,2-dihexadec-9-enoylglycerol + Diphosphate | cytosol | 2.7.7.41 | WP_014163079.1 or WP_014163201.1 | -
PGSA161: Phosphatidylglycerol synthase (n-C16:1) | CDP-1,2-dihexadec-9-enoylglycerol + Glycerol 3-phosphate → CMP + H+ + Phosphatidylglycerophosphate (dihexadec-9-enoyl, n-C16:1) | cytosol | 2.7.8.5 | WP_014163477.1 | -
PGPP161: Phosphatidylglycerol phosphate phosphatase (n-C16:1) | H2O + Phosphatidylglycerophosphate (dihexadec-9-enoyl, n-C16:1) → Phosphatidylglycerol (dihexadec-9-enoyl, n-C16:1) + Phosphate | cytosol | 3.1.3.27 | WP_014163002.1 | -
PSSA161: Phosphatidylserine syntase (n-C16:1) | CDP-1,2-dihexadec-9-enoylglycerol + L-Serine → CMP + H+ + Phosphatidylserine (dihexadec-9-enoyl, n-C16:1) | cytosol | 2.7.8.8 | WP_052299909.1 | -
PSD161: Phosphatidylserine decarboxylase (n-C16:1) | H+ + Phosphatidylserine (dihexadec-9-enoyl, n-C16:1) → CO2 + Phosphatidylethanolamine (dihexadec-9enoyl, n-C16:1) | cytosol | 4.1.1.65 | WP_014162549.1 | -
ACPPAT180: Acyl-(acyl carrier protein):phosphate acyltransferase (C18:0) | H+ + Octadecanoyl-ACP (n-C18:0ACP) + Phosphate → Acyl carrier protein + Octadecanoyl-phosphate (n-C18:0) | cytosol | - | WP_014163256.1 | -
APG3PAT180: Acyl-phosphate:glycerol-3-phosphate acyltransferase (C18:0) | Glycerol 3-phosphate + Octadecanoyl-phosphate (n-C18:0) → 1-octadecanoyl-sn-glycerol 3-phosphate + H+ + Phosphate | cytosol | - | WP_014163546.1 | -
AGPAT180: 1-octadecanoyl-sn-glycerol 3-phosphate O-acyltransferase (n-C18:0) | 1-octadecanoyl-sn-glycerol 3-phosphate + Octadecanoyl-ACP (n-C18:0ACP) → Acyl carrier protein + 1,2-dioctadecanoyl-sn-glycerol 3-phosphate | cytosol | 2.3.1.51 | WP_014163278.1 | -
DASYN180: CDP-diacylglycerol synthetase (n-C18:0) | CTP + H+ + 1,2-dioctadecanoyl-sn-glycerol 3-phosphate → CDP-1,2-dioctadecanoylglycerol + Diphosphate | cytosol | 2.7.7.41 | WP_014163079.1 or WP_014163201.1 | -
PGSA180: Phosphatidylglycerol synthase (n-C18:0) | CDP-1,2-dioctadecanoylglycerol + Glycerol 3-phosphate → CMP + H+ + Phosphatidylglycerophosphate (dioctadecanoyl, n-C18:0) | cytosol | 2.7.8.5 | WP_014163477.1 | -
PGPP180: Phosphatidylglycerol phosphate phosphatase (n-C18:0) | H2O + Phosphatidylglycerophosphate (dioctadecanoyl, n-C18:0) → Phosphatidylglycerol (dioctadecanoyl, n-C18:0) + Phosphate | cytosol | 3.1.3.27 | WP_014163002.1 | -
PSSA180: Phosphatidylserine syntase (n-C18:0) | CDP-1,2-dioctadecanoylglycerol + L-Serine → CMP + H+ + Phosphatidylserine (dioctadecanoyl, n-C18:0) | cytosol | 2.7.8.8 | WP_052299909.1 | -
PSD180: Phosphatidylserine decarboxylase (n-C18:0) | H+ + Phosphatidylserine (dioctadecanoyl, n-C18:0) → CO2 + Phosphatidylethanolamine (dioctadecanoyl, n-C18:0) | cytosol | 4.1.1.65 | WP_014162549.1 | -
ACPPAT181: Acyl-(acyl carrier protein):phosphate acyltransferase (C18:1) | H+ + Cis-octadec-11-enoyl-[acyl-carrier protein] (n-C18:1) + Phosphate → Acyl carrier protein + Octadecanoyl-phosphate (n-C18:1) | cytosol | - | WP_014163256.1 | -
APG3PAT181: Acyl-phosphate:glycerol-3-phosphate acyltransferase (C18:1) | Glycerol 3-phosphate + Octadecanoyl-phosphate (n-C18:1) → 1-octadec-11-enoyl-sn-glycerol 3-phosphate + H+ + Phosphate | cytosol | - | WP_014163546.1 | -
AGPAT181: 1-octadec-7-enoyl-sn-glycerol 3-phosphate O-acyltransferase (n-C18:1) | 1-octadec-11-enoyl-sn-glycerol 3-phosphate + Cis-octadec-11-enoyl-[acyl-carrier protein] (n-C18:1) → Acyl carrier protein + 1,2-dioctadec-11-enoyl-sn-glycerol 3-phosphate | cytosol | 2.3.1.51 | WP_014163278.1 | -
DASYN181: CDP-diacylglycerol synthetase (n-C18:1) | CTP + H+ + 1,2-dioctadec-11-enoyl-sn-glycerol 3-phosphate → CDP-1,2-dioctadec-11-enoylglycerol + Diphosphate | cytosol | 2.7.7.41 | WP_014163079.1 or WP_014163201.1 | -
PGSA181: Phosphatidylglycerol synthase (n-C18:1) | CDP-1,2-dioctadec-11-enoylglycerol + Glycerol 3-phosphate → CMP + H+ + Phosphatidylglycerophosphate (dioctadec-11-enoyl, n-C18:1) | cytosol | 2.7.8.5 | WP_014163477.1 | -
PGPP181: Phosphatidylglycerol phosphate phosphatase (n-C18:1) | H2O + Phosphatidylglycerophosphate (dioctadec-11-enoyl, n-C18:1) → Phosphatidylglycerol (dioctadec-11-enoyl, n-C18:1) + Phosphate | cytosol | 3.1.3.27 | WP_014163002.1 | -
PSSA181: Phosphatidylserine syntase (n-C18:1) | CDP-1,2-dioctadec-11-enoylglycerol + L-Serine → CMP + H+ + Phosphatidylserine (dioctadec-11-enoyl, n-C18:1) | cytosol | 2.7.8.8 | WP_052299909.1 | -
PSD181: Phosphatidylserine decarboxylase (n-C18:1) | H+ + Phosphatidylserine (dioctadec-11-enoyl, n-C18:1) → CO2 + Phosphatidylethanolamine (dioctadec-11-enoyl, n-C18:1) | cytosol | 4.1.1.65 | WP_014162549.1 | -
ALR4x: Aldose reductase (acetol) | Acetol + H+ + NADH → (R)-Propane-1,2-diol + NAD+ | cytosol | - | WP_014162381.1 | -
DAGK120: Diacylglycerol kinase (n-C12:0) | 1,2-Diacyl-sn-glycerol (didodecanoyl, n-C12:0) + ATP → ADP + H+ + 1,2-didodecanoyl-sn-glycerol 3-phosphate | cytosol | - | - | -
DAGK161: Diacylglycerol kinase (n-C16:1) | 1,2-Diacyl-sn-glycerol (dihexadec-9-enoyl, n-C16:1) + ATP → ADP + H+ + 1,2-dihexadec-9-enoyl-sn-glycerol 3-phosphate | cytosol | - | - | -
DAGK180: Diacylglycerol kinase (n-C18:0) | 1,2-Diacyl-sn-glycerol (dioctadecanoyl, n-C18:0) + ATP → ADP + H+ + 1,2-dioctadecanoyl-sn-glycerol 3-phosphate | cytosol | - | - | -
G3PAT120: Glycerol-3-phosphate acyltransferase (C12:0) | Dodecanoyl-ACP (n-C12:0ACP) + Glycerol 3-phosphate → 1-dodecanoyl-sn-glycerol 3-phosphate + Acyl carrier protein | cytosol | 2.3.1.15 | WP_014163256.1 | -
G3PAT140: Glycerol-3-phosphate acyltransferase (C14:0) | Glycerol 3-phosphate + Myristoyl-ACP (n-C14:0ACP) → 1-tetradecanoyl-sn-glycerol 3-phosphate + Acyl carrier protein | cytosol | 2.3.1.15 | WP_014163256.1 | -
G3PAT160: Glycerol-3-phosphate acyltransferase (C16:0) | Glycerol 3-phosphate + Palmitoyl-ACP (n-C16:0ACP) → 1-hexadecanoyl-sn-glycerol 3-phosphate + Acyl carrier protein | cytosol | 2.3.1.15 | WP_014163256.1 | -
G3PAT161: Glycerol-3-phosphate acyltransferase (C16:1) | Glycerol 3-phosphate + Cis-hexadec-9-enoyl-[acyl-carrier protein] (n-C16:1) → 1-hexadec-9-enoyl-sn-glycerol 3-phosphate + Acyl carrier protein | cytosol | 2.3.1.15 | WP_014163256.1 | -
G3PAT180: Glycerol-3-phosphate acyltransferase (C18:0) | Glycerol 3-phosphate + Octadecanoyl-ACP (n-C18:0ACP) → 1-octadecanoyl-sn-glycerol 3-phosphate + Acyl carrier protein | cytosol | 2.3.1.15 | WP_014163256.1 | -
G3PAT181: Glycerol-3-phosphate acyltransferase (C18:1) | Glycerol 3-phosphate + Cis-octadec-11-enoyl-[acyl-carrier protein] (n-C18:1) → 1-octadec-11-enoyl-sn-glycerol 3-phosphate + Acyl carrier protein | cytosol | 2.3.1.15 | WP_014163256.1 | -
G3PD1: Glycerol-3-phosphate dehydrogenase (NAD) | Glycerol 3-phosphate + NAD+ ⇌ Dihydroxyacetone phosphate + H+ + NADH | cytosol | 1.1.1.94 | WP_014162519.1 or WP_014163105.1 | -
PGPP120pp: Phosphatidylglycerol phosphate phosphatase (periplasm, n-C14:0) | H2O + Phosphatidylglycerophosphate (didodecanoyl, n-C12:0) → Phosphatidylglycerol (didodecanoyl, n-C12:0) + Phosphate | periplasm | 3.1.3.27 | WP_014163002.1 | -
CLPNS120pp: Cardiolipin synthase (periplasmic, n-C12:0) | 2 Phosphatidylglycerol (didodecanoyl, n-C12:0) ⇌ Cardiolipin (tetradodecanoyl, n-C12:0) + Glycerol | periplasm | - | WP_014163793.1 | -
CLPNH120pp: Cardiolipin hydrolase (periplasm, n-C12:0) | Cardiolipin (tetradodecanoyl, n-C12:0) + H2O → H+ + 1,2-didodecanoyl-sn-glycerol 3-phosphate + Phosphatidylglycerol (didodecanoyl, n-C12:0) | periplasm | - | - | -
PAPA120pp: Phosphatidate phosphatase (periplasmic, n-C12:0) | H2O + 1,2-didodecanoyl-sn-glycerol 3-phosphate → 1,2-Diacyl-sn-glycerol (didodecanoyl, n-C12:0) + Phosphate | periplasm | - | - | -
PLIPA2A120pp: Phospholipase A2 (phosphatidate, n-C12:0) (periplasm) | H2O + 1,2-didodecanoyl-sn-glycerol 3-phosphate → 1-dodecanoyl-sn-glycerol 3-phosphate + Dodecanoate (n-C12:0) + H+ | periplasm | 3.1.1.4 | - | -
LPLIPAL1A120pp: Lysophospholipase L1 (2-acylglycerophosphotidate, n-C12:0) (periplasm) | 1-dodecanoyl-sn-glycerol 3-phosphate + H2O → Dodecanoate (n-C12:0) + Glycerol 3-phosphate + H+ | periplasm | 3.1.1.5 | WP_014162979.1 | -
CLPNS140pp: Cardiolipin synthase (periplasmic, n-C14:0) | 2 Phosphatidylglycerol (ditetradecanoyl, n-C14:0) ⇌ Cardiolipin (tetratetradecanoyl, n-C14:0) + Glycerol | periplasm | - | WP_014163793.1 | -
CLPNH140pp: Cardiolipin hydrolase (periplasm, n-C14:0) | Cardiolipin (tetratetradecanoyl, n-C14:0) + H2O → H+ + 1,2-ditetradecanoyl-sn-glycerol 3-phosphate + Phosphatidylglycerol (ditetradecanoyl, n-C14:0) | periplasm | - | - | -
PLIPA2A140pp: Phospholipase A2 (phosphatidate, n-C14:0) (periplasm) | H2O + 1,2-ditetradecanoyl-sn-glycerol 3-phosphate → 1-tetradecanoyl-sn-glycerol 3-phosphate + H+ + Tetradecanoate (n-C14:0) | periplasm | 3.1.1.4 | - | -
LPLIPAL1A140pp: Lysophospholipase L1 (2-acylglycerophosphotidate, n-C14:0) (periplasm) | 1-tetradecanoyl-sn-glycerol 3-phosphate + H2O → Glycerol 3-phosphate + H+ + Tetradecanoate (n-C14:0) | periplasm | 3.1.1.5 | WP_014162979.1 | -
PLIPA1G140pp: Phospholipase A1 (phosphatidylglycerol, n-C14:0) (periplasm) | H2O + Phosphatidylglycerol (ditetradecanoyl, n-C14:0) → 2-Acyl-sn-glycero-3-phosphoglycerol (n-C14:0) + H+ + Tetradecanoate (n-C14:0) | periplasm | - | - | -
CLPNS141pp: Cardiolipin synthase (periplasmic, n-C14:1) | 2 Phosphatidylglycerol (ditetradec-7-enoyl, n-C14:1) ⇌ Cardiolipin (tetratetradec-7-enoyl, n-C14:1) + Glycerol | periplasm | - | WP_014163793.1 | -
CLPNH141pp: Cardiolipin hydrolase (periplasm, n-C14:1) | Cardiolipin (tetratetradec-7-enoyl, n-C14:1) + H2O → H+ + 1,2-ditetradec-7-enoyl-sn-glycerol 3-phosphate + Phosphatidylglycerol (ditetradec-7-enoyl, n-C14:1) | periplasm | - | - | -
PLIPA2A141pp: Phospholipase A2 (phosphatidate, n-C14:1) (periplasm) | H2O + 1,2-ditetradec-7-enoyl-sn-glycerol 3-phosphate → 1-tetradec-7-enoyl-sn-glycerol 3-phosphate + H+ + Tetradecenoate (n-C14:1) | periplasm | 3.1.1.4 | - | -
LPLIPAL1A141pp: Lysophospholipase L1 (2-acylglycerophosphotidate, n-C14:1) (periplasm) | 1-tetradec-7-enoyl-sn-glycerol 3-phosphate + H2O → Glycerol 3-phosphate + H+ + Tetradecenoate (n-C14:1) | periplasm | 3.1.1.5 | WP_014162979.1 | -
CLPNS160pp: Cardiolipin synthase (periplasmic, n-C16:0) | 2 Phosphatidylglycerol (dihexadecanoyl, n-C16:0) ⇌ Cardiolipin (tetrahexadecanoyl, n-C16:0) + Glycerol | periplasm | - | WP_014163793.1 | -
CLPNH160pp: Cardiolipin hydrolase (periplasm, n-C16:0) | Cardiolipin (tetrahexadecanoyl, n-C16:0) + H2O → H+ + 1,2-dihexadecanoyl-sn-glycerol 3-phosphate + Phosphatidylglycerol (dihexadecanoyl, n-C16:0) | periplasm | - | - | -
PLIPA2A160pp: Phospholipase A2 (phosphatidate, n-C16:0) (periplasm) | H2O + 1,2-dihexadecanoyl-sn-glycerol 3-phosphate → 1-hexadecanoyl-sn-glycerol 3-phosphate + H+ + Hexadecanoate (n-C16:0) | periplasm | 3.1.1.4 | - | -
LPLIPAL1A160pp: Lysophospholipase L1 (2-acylglycerophosphotidate, n-C16:0) (periplasm) | 1-hexadecanoyl-sn-glycerol 3-phosphate + H2O → Glycerol 3-phosphate + H+ + Hexadecanoate (n-C16:0) | periplasm | 3.1.1.5 | WP_014162979.1 | -
CLPNS161pp: Cardiolipin synthase (periplasmic, n-C16:1) | 2 Phosphatidylglycerol (dihexadec-9-enoyl, n-C16:1) ⇌ Cardiolipin (tetrahexadec-9-enoyl, n-C16:1) + Glycerol | periplasm | - | WP_014163793.1 | -
CLPNH161pp: Cardiolipin hydrolase (periplasm, n-C16:1) | Cardiolipin (tetrahexadec-9-enoyl, n-C16:1) + H2O → H+ + 1,2-dihexadec-9-enoyl-sn-glycerol 3-phosphate + Phosphatidylglycerol (dihexadec-9-enoyl, n-C16:1) | periplasm | - | - | -
PAPA161pp: Phosphatidate phosphatase (periplasmic, n-C16:1) | H2O + 1,2-dihexadec-9-enoyl-sn-glycerol 3-phosphate → 1,2-Diacyl-sn-glycerol (dihexadec-9-enoyl, n-C16:1) + Phosphate | periplasm | - | - | -
PLIPA2A161pp: Phospholipase A2 (phosphatidate, n-C16:1) (periplasm) | H2O + 1,2-dihexadec-9-enoyl-sn-glycerol 3-phosphate → 1-hexadec-9-enoyl-sn-glycerol 3-phosphate + H+ + Hexadecenoate (n-C16:1) | periplasm | - | - | -
LPLIPAL1A161pp: Lysophospholipase L1 (2-acylglycerophosphotidate, n-C16:1) (periplasm) | 1-hexadec-9-enoyl-sn-glycerol 3-phosphate + H2O → Glycerol 3-phosphate + H+ + Hexadecenoate (n-C16:1) | periplasm | - | WP_014162979.1 | -
CLPNS180pp: Cardiolipin synthase (periplasmic, n-C18:0) | 2 Phosphatidylglycerol (dioctadecanoyl, n-C18:0) ⇌ Cardiolipin (tetraoctadecanoyl, n-C18:0) + Glycerol | periplasm | - | WP_014163793.1 | -
CLPNH180pp: Cardiolipin hydrolase (periplasm, n-C18:0) | Cardiolipin (tetraoctadecanoyl, n-C18:0) + H2O → H+ + 1,2-dioctadecanoyl-sn-glycerol 3-phosphate + Phosphatidylglycerol (dioctadecanoyl, n-C18:0) | periplasm | - | - | -
PAPA180pp: Phosphatidate phosphatase (periplasmic, n-C18:0) | H2O + 1,2-dioctadecanoyl-sn-glycerol 3-phosphate → 1,2-Diacyl-sn-glycerol (dioctadecanoyl, n-C18:0) + Phosphate | periplasm | - | - | -
PLIPA2A180pp: Phospholipase A2 (phosphatidate, n-C18:0) (periplasm) | H2O + 1,2-dioctadecanoyl-sn-glycerol 3-phosphate → 1-octadecanoyl-sn-glycerol 3-phosphate + H+ + Octadecanoate (n-C18:0) | periplasm | 3.1.1.4 | - | -
LPLIPAL1A180pp: Lysophospholipase L1 (2-acylglycerophosphotidate, n-C18:0) (periplasm) | 1-octadecanoyl-sn-glycerol 3-phosphate + H2O → Glycerol 3-phosphate + H+ + Octadecanoate (n-C18:0) | periplasm | 3.1.1.5 | WP_014162979.1 | -
CLPNS181pp: Cardiolipin synthase (periplasmic, n-C18:1) | 2 Phosphatidylglycerol (dioctadec-11-enoyl, n-C18:1) ⇌ Cardiolipin (tetraoctadec-11-enoyl, n-C18:1) + Glycerol | periplasm | - | WP_014163793.1 | -
CLPNH181pp: Cardiolipin hydrolase (periplasm, n-C18:1) | Cardiolipin (tetraoctadec-11-enoyl, n-C18:1) + H2O → H+ + 1,2-dioctadec-11-enoyl-sn-glycerol 3-phosphate + Phosphatidylglycerol (dioctadec-11-enoyl, n-C18:1) | periplasm | - | - | -
PLIPA2A181pp: Phospholipase A2 (phosphatidate, n-C18:1) (periplasm) | H2O + 1,2-dioctadec-11-enoyl-sn-glycerol 3-phosphate → 1-octadec-11-enoyl-sn-glycerol 3-phosphate + H+ + Octadecenoate (n-C18:1) | periplasm | - | - | -
LPLIPAL1A181pp: Lysophospholipase L1 (2-acylglycerophosphotidate, n-C18:1) (periplasm) | 1-octadec-11-enoyl-sn-glycerol 3-phosphate + H2O → Glycerol 3-phosphate + H+ + Octadecenoate (n-C18:1) | periplasm | - | WP_014162979.1 | -
PGPP140pp: Phosphatidylglycerol phosphate phosphatase (periplasm, n-C14:0) | H2O + Phosphatidylglycerophosphate (ditetradecanoyl, n-C14:0) → Phosphatidylglycerol (ditetradecanoyl, n-C14:0) + Phosphate | periplasm | - | - | -
PGPP160pp: Phosphatidylglycerol phosphate phosphatase (periplasm, n-C16:0) | H2O + Phosphatidylglycerophosphate (dihexadecanoyl, n-C16:0) → Phosphatidylglycerol (dihexadecanoyl, n-C16:0) + Phosphate | periplasm | 3.1.3.27 | WP_014163002.1 | -
PGPP161pp: Phosphatidylglycerol phosphate phosphatase (periplasm, n-C16:1) | H2O + Phosphatidylglycerophosphate (dihexadec-9-enoyl, n-C16:1) → Phosphatidylglycerol (dihexadec-9-enoyl, n-C16:1) + Phosphate | periplasm | 3.1.3.27 | WP_014163002.1 | -
PGPP180pp: Phosphatidylglycerol phosphate phosphatase (periplasm, n-C18:0) | H2O + Phosphatidylglycerophosphate (dioctadecanoyl, n-C18:0) → Phosphatidylglycerol (dioctadecanoyl, n-C18:0) + Phosphate | periplasm | 3.1.3.27 | WP_014163002.1 | -
PGPP181pp: Phosphatidylglycerol phosphate phosphatase (periplasm, n-C18:1) | H2O + Phosphatidylglycerophosphate (dioctadec-11-enoyl, n-C18:1) → Phosphatidylglycerol (dioctadec-11-enoyl, n-C18:1) + Phosphate | periplasm | 3.1.3.27 | WP_014163002.1 | -
PLIPA2E120pp: Phospholipase A2 (phosphatidylethanolamine, n-C12:0) (periplasm) | H2O + Phosphatidylethanolamine (didodecanoyl, n-C12:0) → 1-Acyl-sn-glycero-3-phosphoethanolamine (n-C12:0) + Dodecanoate (n-C12:0) + H+ | periplasm | - | - | -
LPLIPAL1E120pp: Lysophospholipase L1 (2-acylglycerophosphoethanolamine, n-C12:0) (periplasm) | 1-Acyl-sn-glycero-3-phosphoethanolamine (n-C12:0) + H2O → Dodecanoate (n-C12:0) + Sn-Glycero-3-phosphoethanolamine + H+ | periplasm | - | WP_014162979.1 | -
PLIPA2E140pp: Phospholipase A2 (phosphatidylethanolamine, n-C14:0) (periplasm) | H2O + Phosphatidylethanolamine (ditetradecanoyl, n-C14:0) → 1-Acyl-sn-glycero-3-phosphoethanolamine (n-C14:0) + H+ + Tetradecanoate (n-C14:0) | periplasm | - | - | -
LPLIPAL1E140pp: Lysophospholipase L1 (2-acylglycerophosphoethanolamine, n-C14:0) (periplasm) | 1-Acyl-sn-glycero-3-phosphoethanolamine (n-C14:0) + H2O → Sn-Glycero-3-phosphoethanolamine + H+ + Tetradecanoate (n-C14:0) | periplasm | - | WP_014162979.1 | -
PLIPA2E141pp: Phospholipase A2 (phosphatidylethanolamine, n-C14:1) (periplasm) | H2O + Phosphatidylethanolamine (ditetradec-7-enoyl, n-C14:1) → 1-Acyl-sn-glycero-3-phosphoethanolamine (n-C14:1) + H+ + Tetradecenoate (n-C14:1) | periplasm | - | - | -
LPLIPAL1E141pp: Lysophospholipase L1 (2-acylglycerophosphoethanolamine, n-C14:1) (periplasm) | 1-Acyl-sn-glycero-3-phosphoethanolamine (n-C14:1) + H2O → Sn-Glycero-3-phosphoethanolamine + H+ + Tetradecenoate (n-C14:1) | periplasm | - | WP_014162979.1 | -
PLIPA2E160pp: Phospholipase A2 (phosphatidylethanolamine, n-C16:0) (periplasm) | H2O + Phosphatidylethanolamine (dihexadecanoyl, n-C16:0) → 1-Acyl-sn-glycero-3-phosphoethanolamine (n-C16:0) + H+ + Hexadecanoate (n-C16:0) | periplasm | - | - | -
LPLIPAL1E160pp: Lysophospholipase L1 (2-acylglycerophosphoethanolamine, n-C16:0) (periplasm) | 1-Acyl-sn-glycero-3-phosphoethanolamine (n-C16:0) + H2O → Sn-Glycero-3-phosphoethanolamine + H+ + Hexadecanoate (n-C16:0) | periplasm | - | WP_014162979.1 | -
PLIPA2E161pp: Phospholipase A2 (phosphatidylethanolamine, n-C16:1) (periplasm) | H2O + Phosphatidylethanolamine (dihexadec-9enoyl, n-C16:1) → 1-Acyl-sn-glycero-3-phosphoethanolamine (n-C16:1) + H+ + Hexadecenoate (n-C16:1) | periplasm | - | - | -
LPLIPAL1E161pp: Lysophospholipase L1 (2-acylglycerophosphoethanolamine, n-C16:1) (periplasm) | 1-Acyl-sn-glycero-3-phosphoethanolamine (n-C16:1) + H2O → Sn-Glycero-3-phosphoethanolamine + H+ + Hexadecenoate (n-C16:1) | periplasm | - | WP_014162979.1 | -
PLIPA2E180pp: Phospholipase A2 (phosphatidylethanolamine, n-C18:0) (periplasm) | H2O + Phosphatidylethanolamine (dioctadecanoyl, n-C18:0) → 1-Acyl-sn-glycero-3-phosphoethanolamine (n-C18:0) + H+ + Octadecanoate (n-C18:0) | periplasm | - | - | -
LPLIPAL1E180pp: Lysophospholipase L1 (2-acylglycerophosphoethanolamine, n-C18:0) (periplasm) | 1-Acyl-sn-glycero-3-phosphoethanolamine (n-C18:0) + H2O → Sn-Glycero-3-phosphoethanolamine + H+ + Octadecanoate (n-C18:0) | periplasm | - | WP_014162979.1 | -
PLIPA2E181pp: Phospholipase A2 (phosphatidylethanolamine, n-C18:1) (periplasm) | H2O + Phosphatidylethanolamine (dioctadec-11-enoyl, n-C18:1) → 1-Acyl-sn-glycero-3-phosphoethanolamine (n-C18:1) + H+ + Octadecenoate (n-C18:1) | periplasm | - | - | -
LPLIPAL1E181pp: Lysophospholipase L1 (2-acylglycerophosphoethanolamine, n-C18:1) (periplasm) | 1-Acyl-sn-glycero-3-phosphoethanolamine (n-C18:1) + H2O → Sn-Glycero-3-phosphoethanolamine + H+ + Octadecenoate (n-C18:1) | periplasm | - | WP_014162979.1 | -

Genes: WP_014163256.1, WP_014163278.1, WP_014162381.1, WP_014163546.1, WP_014163793.1, WP_014163079.1, WP_014163201.1, WP_014162519.1, WP_014163105.1, WP_014162979.1, WP_014163002.1, WP_014163477.1, WP_014162549.1, WP_052299909.1